Nicotinate and nicotinamide metabolism in Actibacterium sp. EMB200-NS6
Subsystem of KBase model GCF_001305615.1, a genome-scale metabolic model of Actibacterium sp. EMB200-NS6. It holds 14 reactions and 13 genes.
The model file names no subsystems; reactions are grouped by the subsystem or pathway that their identifiers have in BiGG, VMH, KEGG or MetaCyc, so a group may be only a fragment of its pathway.

1. Nicotinamide ribonucleotide phosphohydrolase, EC 3.1.3.5
   H2O + Nicotinamide ribonucleotide => Phosphate + N-Ribosylnicotinamide  (cytosol)
   Genes: TQ29_RS04430

2. N-Ribosylnicotinamide:orthophosphate ribosyltransferase, EC 2.4.2.1
   Phosphate + N-Ribosylnicotinamide <=> H+ + Nicotinamide + Ribose 1-phosphate  (cytosol)
   Genes: TQ29_RS02490

3. Nicotinamide amidohydrolase, EC 3.5.1.19, 3.5.1.4
   H2O + Nicotinamide => NH3 + Niacin  (cytosol)
   Genes: TQ29_RS01040

4. Nicotinate D-ribonucleoside:orthophosphate ribosyltransferase, EC 2.4.2.1
   Phosphate + Nicotinate D-ribonucleoside <=> H+ + Niacin + Ribose 1-phosphate  (cytosol)
   Genes: TQ29_RS02490

5. Nicotinate D-ribonucleotide:diphosphate phosphoribosyltransferase, EC 2.4.2.11
   PPi + Nicotinate ribonucleotide <=> PRPP + Niacin  (cytosol)
   Genes: TQ29_RS01045

6. Nicotinate-nucleotide:pyrophosphate phosphoribosyltransferase (carboxylating), EC 2.4.2.19
   H+ + PRPP + Quinolinate => CO2 + PPi + Nicotinate ribonucleotide  (cytosol)
   Genes: TQ29_RS09060

7. Nicotinate D-ribonucleotide phosphohydrolase, EC 3.1.3.5
   H2O + Nicotinate ribonucleotide => Phosphate + Nicotinate D-ribonucleoside  (cytosol)
   Genes: TQ29_RS04430

8. ATP:nicotinamide-nucleotide adenylyltransferase, EC 2.7.7.1, 2.7.7.18
   ATP + Nicotinate ribonucleotide <=> PPi + Deamido-NAD  (cytosol)
   Genes: TQ29_RS09970

9. Deamido-NAD+:L-glutamine amido-ligase (AMP-forming), EC 6.3.5.1
   H2O + ATP + L-Glutamine + Deamido-NAD => NAD + PPi + AMP + L-Glutamate + 2 H+  (cytosol)
   Genes: TQ29_RS10050 and TQ29_RS10355

10. deamido-NAD+:ammonia ligase (AMP-forming), EC 6.3.1.5, 6.3.5.1
   ATP + NH3 + Deamido-NAD => NAD + PPi + AMP + 2 H+  (cytosol)
   Genes: TQ29_RS10050

11. NADPH:NAD+ oxidoreductase (B-specific), EC 1.6.1.1, 1.6.1.2, 1.6.1.3
   NAD + NADPH <=> NADH + NADP  (cytosol)
   Genes: TQ29_RS06210 or TQ29_RS06215

12. ATP:NAD+ 2'-phosphotransferase, EC 2.7.1.23
   ATP + NAD <=> NADP + ADP + H+  (cytosol)
   Genes: TQ29_RS04285

13. L-aspartate:oxygen oxidoreductase, EC 1.4.3.16
   O2 + L-Aspartate => H2O2 + H+ + Iminoaspartate  (cytosol)
   Genes: TQ29_RS09065

14. glycerone phosphate:iminosuccinate alkyltransferase (cyclizing), EC 2.5.1.72
   Glycerone-phosphate + Iminoaspartate => 2 H2O + Phosphate + Quinolinate  (cytosol)
   Genes: TQ29_RS09070